A KEGG organism pathway
Organism: Fervidobacterium riparium (Prokaryotes > Bacteria > Thermotogota > Fervidobacterium)
Projected from a reference pathway through KEGG orthologs, so not all of it need apply to this organism.

[Reaction sequence 1 (genes listed for only part of it)]
Step 1: L-Glutamate => L-Glutamyl 5-phosphate. ATP + L-Glutamate <=> ADP + L-Glutamyl 5-phosphate (R00239, EC 2.7.2.11). Catalysed by glutamate 5-kinase: IB67_00335.
Step 2: L-Glutamyl 5-phosphate => L-Glutamate 5-semialdehyde. L-Glutamate 5-semialdehyde + Orthophosphate + NADP+ <=> L-Glutamyl 5-phosphate + NADPH + H+ (R03313, EC 1.2.1.41). Catalysed by glutamate-5-semialdehyde dehydrogenase: proA (IB67_00340).
Step 3: L-Glutamate 5-semialdehyde <=> (S)-1-Pyrroline-5-carboxylate. L-Glutamate 5-semialdehyde <=> (S)-1-Pyrroline-5-carboxylate + H2O (R03314). Non-enzymatic.
Step 4: (S)-1-Pyrroline-5-carboxylate <=> L-Proline. Reaction R01251. No gene is listed for this step.

[Reaction sequence 2 (genes listed for only part of it)]
Step 1: L-Arginine => Agmatine. Reaction R00566. No gene is listed for this step.
Step 2: Agmatine => Putrescine. Reaction R01157. No gene is listed for this step.
Step 3: New starting compound: S-Adenosyl-L-methionine => S-Adenosylmethioninamine. S-Adenosyl-L-methionine + H+ <=> S-Adenosylmethioninamine + CO2 (R00178, EC 4.1.1.50). Catalysed by S-adenosylmethionine decarboxylase: IB67_02960.
Step 4: S-Adenosylmethioninamine + Putrescine => Spermidine. S-Adenosylmethioninamine + Putrescine <=> 5'-Methylthioadenosine + Spermidine (R01920, EC 2.5.1.16). Catalysed by spermidine synthase: IB67_02965.

[Further reactions]
  L-Glutamate 5-semialdehyde => L-Glutamate. L-Glutamate 5-semialdehyde + NADP+ + H2O <=> L-Glutamate + NADPH + H+ (R13148, EC 1.2.1.88). Catalysed by 1-pyrroline-5-carboxylate dehydrogenase: IB67_00405.
  L-Ornithine => Putrescine. L-Ornithine <=> Putrescine + CO2 (R00670, EC 4.1.1.17). Catalysed by ornithine decarboxylase: IB67_04020.
  4-Guanidinobutanamide => 4-Guanidinobutanoate. 4-Guanidinobutanamide + H2O <=> 4-Guanidinobutanoate + Ammonia (R03180, EC 3.5.1.4). Catalysed by amidase: IB67_01735.
  L-Glutamate 5-semialdehyde => L-Glutamate. L-Glutamate 5-semialdehyde + NAD+ + H2O <=> L-Glutamate + NADH + H+ (R00245, EC 1.2.1.88). Catalysed by 1-pyrroline-5-carboxylate dehydrogenase: IB67_00405.
  (S)-1-Pyrroline-5-carboxylate => L-Glutamate. (S)-1-Pyrroline-5-carboxylate + NAD+ + 2 H2O <=> L-Glutamate + NADH + H+ (R00707, EC 1.2.1.88). Catalysed by 1-pyrroline-5-carboxylate dehydrogenase: IB67_00405.
  L-4-Hydroxyglutamate semialdehyde => L-erythro-4-Hydroxyglutamate. L-erythro-4-Hydroxyglutamate + NADH + H+ <=> L-4-Hydroxyglutamate semialdehyde + NAD+ + H2O (R05051, EC 1.2.1.88). Catalysed by 1-pyrroline-5-carboxylate dehydrogenase: IB67_00405.
  L-erythro-4-Hydroxyglutamate => (4R)-4-Hydroxy-2-oxoglutarate. L-erythro-4-Hydroxyglutamate + 2-Oxoglutarate <=> (4R)-4-Hydroxy-2-oxoglutarate + L-Glutamate (R05052, EC 2.6.1.1). Catalysed by aspartate aminotransferase: IB67_08980, IB67_09770.
  L-1-Pyrroline-3-hydroxy-5-carboxylate => L-erythro-4-Hydroxyglutamate. L-1-Pyrroline-3-hydroxy-5-carboxylate + NAD+ + 2 H2O <=> L-erythro-4-Hydroxyglutamate + NADH + H+ (R04444, EC 1.2.1.88). Catalysed by 1-pyrroline-5-carboxylate dehydrogenase: IB67_00405.
  L-1-Pyrroline-3-hydroxy-5-carboxylate => L-erythro-4-Hydroxyglutamate. L-1-Pyrroline-3-hydroxy-5-carboxylate + NADP+ + 2 H2O <=> L-erythro-4-Hydroxyglutamate + NADPH + H+ (R04445, EC 1.2.1.88). Catalysed by 1-pyrroline-5-carboxylate dehydrogenase: IB67_00405.
  D-Proline => 5-Aminopentanoate. 5-Aminopentanoate <=> D-Proline (R02825, EC 1.4.1.12). Catalysed by 2,4-diaminopentanoate dehydrogenase: IB67_00430.

Name of this pathway: Arginine and proline metabolism - Fervidobacterium riparium
KEGG pathway frr00330
Class: Metabolism > Amino acid metabolism

[Modules complete in this genome]
  Proline biosynthesis, glutamate => proline (M00015)
